L-tryptophan degradation via kynurenine pathway in Thermoflavimicrobium dichotomicum

Class: Amino-acid degradation. Proteins placed by automatic annotation (unreviewed entries).

Sub-pathway: L-kynurenine from L-tryptophan
Step 1 of 2: tryptophan 2,3-dioxygenase (EC 1.13.11.11). Genes: kynA (SAMN05421852_102165, A0A1I3LG80)
  L-tryptophan + O2 = N-formyl-L-kynurenine [RHEA:24536]
Step 2 of 2: arylformamidase (EC 3.5.1.9). Genes: kynB (SAMN05421852_102163, A0A1I3LEW5)
  N-formyl-L-kynurenine + H2O = L-kynurenine + formate + H(+) [RHEA:13009]
